Tssk6
Organism: Mus musculus (translated from human by orthology)
Evidence: text mining, prediction, high-throughput screens or automatic expansion of pathway diagrams; not curated as such by hand
Identifier: Q925K9
Protein name: Testis-specific serine/threonine-protein kinase 6

Text-mined or predicted regulation:
Transcription factors without a cited paper, each regulates transcription of Tssk6: Ctcf [PAZAR, DoRothEA confidence D]; Mbd2 [ReMap, DoRothEA confidence D]